Pathway: Glyoxylate and dicarboxylate metabolism - Skermania pinensis
KEGG pathway spin00630
Organism: Skermania pinensis (Prokaryotes > Bacteria > Actinomycetota > Skermania)
The steps and any description are KEGG's general ones. This genome's genes are matched to them by orthology.
Class: Metabolism > Carbohydrate metabolism

## Propanoyl-CoA metabolism, propanoyl-CoA => succinyl-CoA (module M00741, complete in this genome)
Step 1: Propanoyl-CoA => (S)-Methylmalonyl-CoA. ATP + Propanoyl-CoA + HCO3- <=> ADP + Orthophosphate + (S)-Methylmalonyl-CoA (R01859, EC 6.4.1.3). Catalysed by acetyl-CoA/propionyl-CoA/long-chain acyl-CoA carboxylase, biotin carboxylase, biotin carboxyl carrier protein: KV203_15685; acetyl-CoA/propionyl-CoA carboxylase carboxyl transferase subunit: KV203_06395; propionyl-CoA/long-chain acyl-CoA carboxylase carboxyl transferase subunit: KV203_15660; acyl-CoA carboxylase epsilon subunit: KV203_15665.
Step 2: (S)-Methylmalonyl-CoA => (R)-Methylmalonyl-CoA. (R)-Methylmalonyl-CoA <=> (S)-Methylmalonyl-CoA (R02765, EC 5.1.99.1). Catalysed by methylmalonyl-CoA/ethylmalonyl-CoA epimerase: mce (KV203_05105).
Step 3: (R)-Methylmalonyl-CoA <=> Succinyl-CoA (R00833, EC 5.4.99.2). Catalysed by methylmalonyl-CoA mutase: scpA (KV203_10115), KV203_10120; methylmalonyl-CoA mutase, N-terminal domain: KV203_07950; methylmalonyl-CoA mutase, C-terminal domain: KV203_07955.

## Glyoxylate cycle (module M00012, partly present)
Step 1: Acetyl-CoA + Oxaloacetate <=> Citrate. Citrate + CoA <=> Acetyl-CoA + H2O + Oxaloacetate (R00351, EC 2.3.3.1). Catalysed by citrate synthase: KV203_16225, KV203_16250.
Step 2: Citrate <=> cis-Aconitate. Citrate <=> cis-Aconitate + H2O (R01325, EC 4.2.1.3). Catalysed by aconitate hydratase: acnA (KV203_10230).
Step 3: cis-Aconitate <=> Isocitrate. Isocitrate <=> cis-Aconitate + H2O (R01900, EC 4.2.1.3). Catalysed by aconitate hydratase: acnA.
Step 4: Isocitrate => Glyoxylate. Isocitrate <=> Succinate + Glyoxylate (R00479, EC 4.1.3.1). Catalysed by isocitrate/methylisocitrate lyase: aceA (KV203_02450).
Step 5: Acetyl-CoA + Glyoxylate <=> (S)-Malate. (S)-Malate + CoA <=> Acetyl-CoA + H2O + Glyoxylate (R00472, EC 2.3.3.9). Catalysed by malate synthase: KV203_10645.
Step 6: (S)-Malate <=> Oxaloacetate. Reaction R00342. No gene is listed for this step.

## Further reactions
* Acetyl-CoA => Acetoacetyl-CoA. 2 Acetyl-CoA <=> CoA + Acetoacetyl-CoA (R00238, EC 2.3.1.9). Catalysed by acetyl-CoA C-acetyltransferase: KV203_01445, KV203_05110, KV203_05355, KV203_08540, KV203_13555, KV203_13720, KV203_13915, KV203_14090, bktB (KV203_15385), KV203_17175, KV203_17195, KV203_17280, KV203_18225, KV203_18755, KV203_19200.
* (2S)-Ethylmalonyl-CoA <=> (2R)-Ethylmalonyl-CoA (R09979, EC 5.1.99.1). Catalysed by methylmalonyl-CoA/ethylmalonyl-CoA epimerase: mce.
* D-Ribulose 1,5-bisphosphate => 2-Phosphoglycolate + 3-Phospho-D-glycerate. D-Ribulose 1,5-bisphosphate + Oxygen <=> 3-Phospho-D-glycerate + 2-Phosphoglycolate (R03140, EC 4.1.1.39). Catalysed by ribulose-bisphosphate carboxylase large chain: KV203_10000; ribulose-bisphosphate carboxylase small chain: KV203_09995.
* Glycolate + Oxygen <=> Glyoxylate + Hydrogen peroxide (R00475, EC 1.1.3.15). Catalysed by glycolate dehydrogenase FAD-linked subunit: KV203_04730.
* Glycine => L-Serine. 5,10-Methylenetetrahydrofolate + Glycine + H2O <=> Tetrahydrofolate + L-Serine (R00945, EC 2.1.2.1). Catalysed by glycine hydroxymethyltransferase: KV203_14015.
* Glycine => Ammonia. Glycine + Tetrahydrofolate + NAD+ <=> 5,10-Methylenetetrahydrofolate + Ammonia + CO2 + NADH + H+ (R01221, EC 1.4.1.27). Catalysed by glycine cleavage system P protein (glycine dehydrogenase): gcvP (KV203_10665); dihydrolipoyl dehydrogenase: lpdA (KV203_02415); glycine cleavage system T protein (aminomethyltransferase): gcvT (KV203_06720); glycine cleavage system H protein: gcvH (KV203_10690).
* Formate <=> CO2. Formate + NAD+ <=> H+ + CO2 + NADH (R00519, EC 1.17.1.9). Catalysed by formate dehydrogenase: KV203_16810.
* 2-Oxoglutarate + Glyoxylate => 2-Hydroxy-3-oxoadipate. 2-Hydroxy-3-oxoadipate + CO2 <=> 2-Oxoglutarate + Glyoxylate (R00474, EC 2.2.1.5). Catalysed by multifunctional 2-oxoglutarate metabolism enzyme: KV203_04470.
* Glycolate => Glyoxylate. Glycolate + Acceptor <=> Glyoxylate + Reduced acceptor (R00476, EC 1.1.99.14). Catalysed by glycolate dehydrogenase FAD-linked subunit: KV203_04730.
* L-Glutamate => L-Glutamine. ATP + L-Glutamate + Ammonia <=> ADP + Orthophosphate + L-Glutamine (R00253, EC 6.3.1.2). Catalysed by glutamine synthetase: KV203_06575, glnA (KV203_06675).
* D-Glycerate => 2-Phospho-D-glycerate. D-Glycerate + ATP <=> 2-Phospho-D-glycerate + ADP (R08572, EC 2.7.1.165). Catalysed by glycerate 2-kinase: KV203_18465.
* Acetate => Acetyl-CoA. ATP + Acetate + CoA <=> AMP + Diphosphate + Acetyl-CoA (R00235, EC 6.2.1.1). Catalysed by acetyl-CoA synthetase: KV203_05315, acs (KV203_06310), KV203_11970.
* N-Formylderivatives => Formate. 10-Formyltetrahydrofolate + H2O <=> Formate + Tetrahydrofolate (R00944, EC 3.5.1.10). Catalysed by formyltetrahydrofolate deformylase: purU (KV203_02655).

## Compounds on the reference map, across all species
Oxygen; CO2; Ammonia; Pyruvate; Acetyl-CoA; L-Glutamate; 2-Oxoglutarate; Hydrogen peroxide; Acetate; Oxaloacetate; Glycine; Succinate; Glyoxylate; Formate; L-Glutamine; L-Serine; Succinyl-CoA; Propanoyl-CoA; Glycerone phosphate; Butanoyl-CoA; (S)-Malate; Citrate; Glycolate; Hydroxypyruvate; 3-Phospho-D-glycerate; Oxalate; D-Glycerate; Glycolaldehyde; Isocitrate; Oxalyl-CoA; Acetoacetyl-CoA; cis-Aconitate; meso-Tartaric acid; 2-Phospho-D-glycerate; (S)-Methylmalonyl-CoA; Formyl-CoA; Crotonoyl-CoA; Pentanoyl-CoA; (R,R)-Tartaric acid; Dihydroxyfumarate; 2-Phosphoglycolate; 4-Hydroxy-2-oxoglutarate; 2-Hydroxy-3-oxopropanoate; D-Ribulose 1,5-bisphosphate; (R)-Methylmalonyl-CoA; Ethylene glycol; Mesaconate; 3-Ethylmalate; 3-Oxalomalate; 3-Propylmalate; Formyl phosphate; 2-Hydroxy-3-oxoadipate; 2-Hydroxy-3-oxosuccinate; trans-2,3-Epoxysuccinate; (R)-3-Hydroxybutanoyl-CoA; L-threo-3-Methylaspartate; L-Malyl-CoA; L-erythro-3-Methylmalyl-CoA; 2-Methylfumaryl-CoA; N-Formylderivatives; (2S)-Ethylmalonyl-CoA; (2S)-Methylsuccinyl-CoA; (2R)-Ethylmalonyl-CoA; D-Ribulose 1-phosphate

## Modules complete in this genome
* Propanoyl-CoA metabolism, propanoyl-CoA => succinyl-CoA (M00741)
* Glycine cleavage system (M00621)

## Related pathways
* Glycolysis / Gluconeogenesis; Citrate cycle (TCA cycle); Pentose phosphate pathway; Ascorbate and aldarate metabolism; Fatty acid degradation; Purine metabolism; Alanine, aspartate and glutamate metabolism; Glycine, serine and threonine metabolism; Pyruvate metabolism; Carbon fixation by Calvin cycle; Vitamin B6 metabolism; Nitrogen metabolism
